Isopentenyl diphosphate biosynthesis via mevalonate pathway in Wenzhouxiangella sediminis

Class: Isoprenoid biosynthesis. Proteins placed by automatic annotation (unreviewed entries).

Member: hydroxymethylglutaryl-CoA reductase (EC 1.1.1.88). Genes: DZC52_11835 (A0A3E1K7Y3)
  (R)-mevalonate + 2 NAD(+) + CoA = (3S)-3-hydroxy-3-methylglutaryl-CoA + 2 NADH + 2 H(+) [RHEA:14833]
